# RNA processing > messenger ribonucleoparticle (mRNP) export > TREX-2 mRNP trafficking complex

Organism: Chlamydomonas reinhardtii
Source: MapMan bin assignment (PLAZA 5.0)

RNA processing > messenger ribonucleoparticle (mRNP) export > TREX-2 mRNP trafficking complex > scaffold component GANP/SAC3 (2):
- CHLRE_06g258100v5 (uncharacterized protein)
- CHLRE_02g143600v5 (uncharacterized protein)

RNA processing > messenger ribonucleoparticle (mRNP) export > TREX-2 mRNP trafficking complex > component PCID2/Thp1 (1):
- CHLRE_02g110400v5 (uncharacterized protein)

RNA processing > messenger ribonucleoparticle (mRNP) export > TREX-2 mRNP trafficking complex > centrin component CEN1/2 (1):
CHLRE_11g468450v5

RNA processing > messenger ribonucleoparticle (mRNP) export > TREX-2 mRNP trafficking complex > component DSS1/Sem1 (2):
- CHLRE_02g095093v5 (uncharacterized protein)
- CHLRE_06g263750v5 (uncharacterized protein)

Identifier: 16.10.2
Parent bin: RNA processing > messenger ribonucleoparticle (mRNP) export
Child terms with annotated genes: RNA processing > messenger ribonucleoparticle (mRNP) export > TREX-2 mRNP trafficking complex > scaffold component GANP/SAC3 (2); RNA processing > messenger ribonucleoparticle (mRNP) export > TREX-2 mRNP trafficking complex > component PCID2/Thp1 (1); RNA processing > messenger ribonucleoparticle (mRNP) export > TREX-2 mRNP trafficking complex > centrin component CEN1/2 (1); RNA processing > messenger ribonucleoparticle (mRNP) export > TREX-2 mRNP trafficking complex > component DSS1/Sem1 (2)
